Protein modification > glycosylation > N-linked glycosylation > complex N-glycan maturation > class-II alpha-mannosidase II
Oryza sativa Japonica Group, MapMan bin assignment (MapMan store resource 541)

Identifier: 18.1.1.6.4
Parent bin: Protein modification > glycosylation > N-linked glycosylation > complex N-glycan maturation

Genes assigned to this bin (1):
- LOC4340636 (alpha-mannosidase 2)
